One subsystem of AGORA2 Capnocytophaga sputigena ATCC 33612, a genome-scale metabolic model of Capnocytophaga sputigena ATCC 33612, version 2.01: 12 reactions and 9 genes.

1. dCMP deaminase irreversible
   dCMP + H2O + H+ => dUMP + Ammonium  (cytosol)
   Genes: g.2243.peg.2485

2. 5-Nucleotidase (dUMP), EC 3.1.3.5, 3.1.3.89
   dUMP + H2O => Deoxyuridine + phosphate  (cytosol)
   Genes: (g.2243.peg.1161 or g.2243.peg.1005) or g.2243.peg.1928

3. dCTP aminohydrolase (dUMP-forming)
   dCTP + 2 H2O => dUMP + Ammonium + Diphosphate  (cytosol)
   Genes: g.2243.peg.2045

4. Dihydropyrimidinase (5, 6-Dihydrouracil), EC 3.5.2.2
   5,6-dihydrouracil + H2O => N-carbamoyl-beta-alaninate + H+  (cytosol)
   Genes: g.2243.peg.1619

5. Dihydropyrimidinase (Dihydrothymine), EC 3.5.2.2
   5,6-dihydrothymine + H2O => 3-Ureidoisobutyrate + H+  (cytosol)
   Genes: g.2243.peg.1619

6. DUTP Diphosphatase, EC 3.6.1.-, 3.6.1.23, 3.6.1.9
   dUTP + H2O => dUMP + H+ + Diphosphate  (cytosol)
   Genes: g.2243.peg.2563 or g.2243.peg.812

7. 5-Nucleotidase (UMP), EC 3.1.3.5
   H2O + UMP => phosphate + Uridine  (cytosol)
   Genes: g.2243.peg.1161 or g.2243.peg.1005

8. 5-Nucleotidase (dCMP), EC 3.1.3.5, 3.1.3.89
   dCMP + H2O => Deoxycytidine + phosphate  (cytosol)
   Genes: g.2243.peg.1005 or g.2243.peg.1161

9. Deoxycytidine Deaminase, EC 3.5.4.5
   Deoxycytidine + H2O + H+ => Deoxyuridine + Ammonium  (cytosol)
   Genes: g.2243.peg.2045 or g.2243.peg.2314

10. 5-Nucleotidase (CMP), EC 3.1.3.5, 3.1.3.91
   CMP + H2O => Cytidine + phosphate  (cytosol)
   Genes: g.2243.peg.1161 or g.2243.peg.1005

11. Cytidine Deaminase, EC 3.5.4.5
   Cytidine + H2O + H+ => Ammonium + Uridine  (cytosol)
   Genes: g.2243.peg.2045 or g.2243.peg.2314

12. 5-Nucleotidase (dTMP), EC 3.1.3.35, 3.1.3.5, 3.1.3.89
   dTMP + H2O => phosphate + Thymidine  (cytosol)
   Genes: g.2243.peg.1161 or g.2243.peg.1005

Subsystem: Pyrimidine catabolism